Tricarboxylic acid cycle in Pseudofulvimonas gallinarii

Class: Carbohydrate metabolism. Proteins placed by automatic annotation (unreviewed entries).

Sub-pathway: isocitrate from oxaloacetate
Step 1 of 2: citrate synthase (unknown stereospecificity) (EC 2.3.3.16); citrate (Si)-synthase (EC 2.3.3.1). Genes: EDC25_10380 (A0A4R3LJ86)
  oxaloacetate + acetyl-CoA + H2O = citrate + CoA + H(+) [RHEA:16845]
Step 1 of 2: citrate synthase (unknown stereospecificity) (EC 2.3.3.16); citrate (Si)-synthase (EC 2.3.3.1); 2-methylcitrate synthase (EC 2.3.3.5). Genes: EDC25_11121 (A0A4R3LC67)
  oxaloacetate + acetyl-CoA + H2O = citrate + CoA + H(+) [RHEA:16845]
  propanoyl-CoA + oxaloacetate + H2O = (2S,3S)-2-methylcitrate + CoA + H(+) [RHEA:23780]
Step 2 of 2: aconitate hydratase (EC 4.2.1.3); 2-methylisocitrate dehydratase (EC 4.2.1.99). Genes: EDC25_10410 (A0A4R3LIP3), EDC25_10415 (A0A4S3KY10)
  citrate = D-threo-isocitrate [RHEA:10336]
  (2S,3R)-3-hydroxybutane-1,2,3-tricarboxylate = 2-methyl-cis-aconitate + H2O [RHEA:17941]

Sub-pathway: succinate from succinyl-CoA (ligase route)
Step 1 of 1: succinate--CoA ligase (ADP-forming) (EC 6.2.1.5); succinate--CoA ligase (GDP-forming) (EC 6.2.1.4). Genes: sucD (EDC25_1152, A0A4R3LDF5), sucC (EDC25_1153, A0A4S3L1B3)
  succinate + ATP + CoA = succinyl-CoA + ADP + phosphate [RHEA:17661]
  GTP + succinate + CoA = succinyl-CoA + GDP + phosphate [RHEA:22120]

Sub-pathway: fumarate from succinate (eukaryal route)
Step 1 of 1: succinate dehydrogenase (EC 1.3.5.1). Genes: EDC25_10110 (A0A4R3LN97)
  a quinone + succinate = fumarate + a quinol [RHEA:40523]

Sub-pathway: (S)-malate from fumarate
Step 1 of 1: fumarate hydratase (EC 4.2.1.2). Genes: fumC (EDC25_13215, A0A4R3L1D6)
  (S)-malate = fumarate + H2O [RHEA:12460]

Not placed at a step:
Other members. Genes: EDC25_11119 (A0A4R3LCV8), EDC25_1019 (A0A4S3L033)
